A KEGG organism pathway
Organism: Kerstersia gyiorum (Prokaryotes > Bacteria > Betaproteobacteria > Kerstersia)
Projected from a reference pathway through KEGG orthologs, so not all of it need apply to this organism.

## Genes
  EHF36_11335: MBOAT family protein [K19294]
  EHF36_08500: serine acetyltransferase [K00640; EC 2.3.1.30]

Name of this pathway: Exopolysaccharide biosynthesis - Kerstersia gyiorum
KEGG pathway kgy00543
Class: Metabolism > Glycan biosynthesis and metabolism

Extracellular polysaccharides or exopolysaccharides (EPS) are diverse macromolecules synthesized by microorganisms and secreted into the surrounding environment. Major parts of biofilms for bacterial communities are formed by exopolysaccharides, such as colonic acid, alginate, Psl polysaccharide, poly-N-acetyl-glucosamine and vibrio polysaccharide. Other examples of EPSs include amylovoran and stewartan in plant-pathogenic bacteria, as well as industrially used xanthan.
